MapMan bin: Cell wall organisation > cutin and suberin > cuticular lipid formation > monoacylglyceryl ester monomer biosynthesis > cutin sn-glycerol-3-phosphate acyltransferase
Species: Carpinus fangiana
Database: MapMan bin assignment (PLAZA 5.0)
Identifier: 21.9.1.5.1
Parent bin: Cell wall organisation > cutin and suberin > cuticular lipid formation > monoacylglyceryl ester monomer biosynthesis

Genes assigned to this bin (2):
- Cfa003910
- Cfa017237
